Organism: Ostreococcus lucimarinus
Source: MapMan bin assignment (Mercator4 X4, Ensembl Plants 39)

HRQ1 crosslink repair helicase (2):
OSTLU_38435, OSTLU_40984

MapMan bin: Cell cycle > mitosis and meiosis > meiotic recombination > meiotic crossover > class II interference-insensitive crossover pathway > MUS81-independent pathway
Identifier: 13.3.6.5.2.2
Parent bin: Cell cycle > mitosis and meiosis > meiotic recombination > meiotic crossover > class II interference-insensitive crossover pathway
Child terms with annotated genes: Cell cycle > mitosis and meiosis > meiotic recombination > meiotic crossover > class II interference-insensitive crossover pathway > MUS81-independent pathway > HRQ1 crosslink repair helicase (2)
